1,2-propanediol degradation in Paenibacillus lemnae

Class: Polyol metabolism. Proteins placed by automatic annotation (unreviewed entries).

Member: phosphate propanoyltransferase (EC 2.3.1.222). Genes: HII30_10730 (A0A848M682)
  propanoyl-CoA + phosphate = propanoyl phosphate + CoA [RHEA:28046]
